MSL2
Organism: Homo sapiens
Evidence: text mining, prediction, high-throughput screens or automatic expansion of pathway diagrams; not curated as such by hand
Identifier: Q9HCI7
Protein name: E3 ubiquitin-protein ligase MSL2

Text-mined or predicted regulation:
- Transcription factors without a cited paper, each regulates transcription of MSL2: ARID2, HBP1, KMT2A, RARA, STAT5B, TGIF2, ZFX, ZNF384, ZNF639 [ReMap, DoRothEA confidence D]; CEBPA, E2F4, EGR1, ETS1, FOXA1, FOXP1, GATA3, HNF4A, MITF, PRDM14, SPI1, TFAP2C, TP53, VDR [PAZAR, DoRothEA confidence D]; E2F1 [ENCODE-proximal]